MapMan bin: RNA processing > RNA surveillance > exosome complex > EXO9 core complex > component CSL4
Species: Oryza sativa Kitaake
Database: MapMan bin assignment (PLAZA 5.0)
Identifier: 16.4.1.1.8
Parent bin: RNA processing > RNA surveillance > exosome complex > EXO9 core complex

Genes assigned to this bin (1):
- OsKitaake02g382300
